A KEGG organism pathway
Organism: Staphylococcus nepalensis (Prokaryotes > Bacteria > Bacilli > Staphylococcus)
The steps and any description are KEGG's general ones. This genome's genes are matched to them by orthology.

Genes:
BJD96_03935: 16S ribosomal RNA [K01977]
BJD96_04525: 16S ribosomal RNA [K01977]
BJD96_05065: 16S ribosomal RNA [K01977]
BJD96_12465: 16S ribosomal RNA [K01977]
BJD96_12480: 16S ribosomal RNA [K01977]
BJD96_12725: 16S ribosomal RNA [K01977]
BJD96_03940: 23S ribosomal RNA [K01980]
BJD96_04530: 23S ribosomal RNA [K01980]
BJD96_05080: 23S ribosomal RNA [K01980]
BJD96_12455: 23S ribosomal RNA [K01980]
BJD96_12475: 23S ribosomal RNA [K01980]
BJD96_12720: 23S ribosomal RNA [K01980]
rrf (BJD96_03945): 5S ribosomal RNA [K01985]
rrf (BJD96_04535): 5S ribosomal RNA [K01985]
rrf (BJD96_05085): 5S ribosomal RNA [K01985]
rrf (BJD96_12450): 5S ribosomal RNA [K01985]
rrf (BJD96_12470): 5S ribosomal RNA [K01985]
rrf (BJD96_12525): 5S ribosomal RNA [K01985]
rrf (BJD96_12715): 5S ribosomal RNA [K01985]
BJD96_06920: 30S ribosomal protein S1 [K02945]
BJD96_08380: 30S ribosomal protein S2 [K02967]
BJD96_05780: 30S ribosomal protein S4 [K02986]
BJD96_03725: 30S ribosomal protein S5 [K02988]
BJD96_13225: 30S ribosomal protein S6 [K02990]
BJD96_12305: 30S ribosomal protein S7 [K02992]
BJD96_03710: 30S ribosomal protein S8 [K02994]
BJD96_03805: 30S ribosomal protein S9 [K02996]
BJD96_03635: 30S ribosomal protein S10 [K02946]
BJD96_03765: 30S ribosomal protein S11 [K02948]
BJD96_12310: 30S ribosomal protein S12 [K02950]
BJD96_03760: 30S ribosomal protein S13 [K02952]
rpsN (BJD96_03705): 30S ribosomal protein S14 [K02954]
BJD96_07965: 30S ribosomal protein S14 [K02954]
BJD96_08285: 30S ribosomal protein S15 [K02956]
BJD96_08465: 30S ribosomal protein S16 [K02959]
BJD96_03685: 30S ribosomal protein S17 [K02961]
BJD96_13215: 30S ribosomal protein S18 [K02963]
BJD96_03660: 30S ribosomal protein S19 [K02965]
BJD96_06420: 30S ribosomal protein S20 [K02968]
BJD96_06470: 30S ribosomal protein S21 [K02970]
BJD96_12345: 50S ribosomal protein L1 [K02863]
BJD96_03655: 50S ribosomal protein L2 [K02886]
BJD96_03640: 50S ribosomal protein L3 [K02906]
BJD96_03645: 50S ribosomal protein L4 [K02926]
BJD96_03700: 50S ribosomal protein L5 [K02931]
BJD96_03715: 50S ribosomal protein L6 [K02933]
BJD96_12315: ribosomal protein L7Ae [K07590]
BJD96_00075: 50S ribosomal protein L9 [K02939]
BJD96_12340: 50S ribosomal protein L10 [K02864]
BJD96_12335: 50S ribosomal protein L7/L12 [K02935]
BJD96_03800: 50S ribosomal protein L13 [K02871]
BJD96_03690: 50S ribosomal protein L14 [K02874]
BJD96_03735: 50S ribosomal protein L15 [K02876]
BJD96_03675: 50S ribosomal protein L16 [K02878]
BJD96_03775: 50S ribosomal protein L17 [K02879]
BJD96_03720: 50S ribosomal protein L18 [K02881]
BJD96_08450: 50S ribosomal protein L19 [K02884]
BJD96_05995: 50S ribosomal protein L20 [K02887]
BJD96_06135: 50S ribosomal protein L21 [K02888]
BJD96_03665: 50S ribosomal protein L22 [K02890]
BJD96_03650: 50S ribosomal protein L23 [K02892]
BJD96_03695: 50S ribosomal protein L24 [K02895]
BJD96_12610: 50S ribosomal protein L25/general stress protein Ctc [K02897]
BJD96_06145: 50S ribosomal protein L27 [K02899]
BJD96_08570: 50S ribosomal protein L28 [K02902]
BJD96_03680: 50S ribosomal protein L29 [K02904]
BJD96_03730: 50S ribosomal protein L30 [K02907]
BJD96_04200: 50S ribosomal protein L31 [K02909]
BJD96_09295: 50S ribosomal protein L32 [K02911]
BJD96_06590: 50S ribosomal protein L33 [K02913]
BJD96_07970: 50S ribosomal protein L33 [K02913]
BJD96_13850: 50S ribosomal protein L34 [K02914]
BJD96_05990: 50S ribosomal protein L35 [K02916]
BJD96_03755: 50S ribosomal protein L36 [K02919]

Name of this pathway: Ribosome - Staphylococcus nepalensis
KEGG pathway snl03010
Class: Genetic Information Processing > Translation
